One subsystem of AGORA2 Prevotella sp C561, a genome-scale metabolic model of Prevotella sp C561, version 2.01: 30 reactions and 10 genes.
Reactions are grouped by the subsystem they have in other AGORA2 strains.

reaction | equation | compartment | EC | gene rule | PMID
3-deoxy-D-manno-octulosonic-acid 8-phosphate synthease, reversible | D-Arabinose 5-phosphate + H2O + Phosphoenolpyruvate ⇌ 3-Deoxy-D-manno-octulosonate 8-phosphate + phosphate | cytoplasm | 2.5.1.55 | HMPREF0666_RS05025 | -
3-deoxy-manno-octulosonate-8-phosphatase | H2O + 3-Deoxy-D-manno-octulosonate 8-phosphate → 3-Deoxy-D-manno-2-octulosonate + phosphate | cytoplasm | 3.1.3.45 | HMPREF0666_RS02690 | -
3-deoxy-manno-octulosonate cytidylyltransferase | CTP + 3-Deoxy-D-manno-2-octulosonate → CMP-3-deoxy-D-manno-octulosonate + Diphosphate | cytoplasm | 2.7.7.38 | HMPREF0666_RS02680 | -
3-deoxy-D-manno-octulosonic acid transferase | CMP-3-deoxy-D-manno-octulosonate + KDO-lipid IV(A) ⇌ CMP + H+ + KDO(2)-lipid IV(A) | cytoplasm | 2.4.99.13 | HMPREF0666_RS10545 | -
Endotoxin Synthesis (lauroyl transferase) | Dodecanoyl-ACP (n-C12:0ACP) + KDO(2)-lipid IV(A) → acyl carrier protein + KDO(2)-lipid IV(A) with laurate | cytoplasm | 2.3.1.- | HMPREF0666_RS11215 | -
Endotoxin Synthesis (myristoyl transferase) | KDO(2)-lipid IV(A) with laurate + Myristoyl-ACP (n-C14:0ACP) → acyl carrier protein + KDO(2)-lipid (A) | cytoplasm | 2.3.1.- | - | -
heptosyltransferase I (LPS core synthesis) | ADP-L-glycero-D-manno-heptose + KDO(2)-lipid (A) → ADP + H+ + heptosyl-kdo2-lipidA | cytoplasm | 2.4.1.- | - | -
heptosyltransferase II (LPS core synthesis) | ADP-L-glycero-D-manno-heptose + heptosyl-kdo2-lipidA → ADP + H+ + heptosyl-heptosyl-kdo2-lipidA | cytoplasm | 2.4.1.- | - | -
LPS heptose kinase I (LPS core synthesis) | ATP + heptosyl-heptosyl-kdo2-lipidA → ADP + H+ + phospho-heptosyl-heptosyl-kdo2-lipidA | cytoplasm | 2.7.1.166 | - | -
heptosyltransferase III (LPS core synthesis) | ADP-L-glycero-D-manno-heptose + phospho-heptosyl-heptosyl-kdo2-lipidA → ADP + H+ + heptosyl-phospho-heptosyl-heptosyl-kdo2-lipidA | cytoplasm | 2.4.1.- | - | -
LPS heptose kinase II (LPS core synthesis) | ATP + heptosyl-phospho-heptosyl-heptosyl-kdo2-lipidA → ADP + H+ + phospho-heptosyl-phospho-heptosyl-heptosyl-kdo2-lipidA | cytoplasm | 2.7.1.167 | - | -
3-deoxy-D-manno-octulosonic acid transferase III (LPS core biosynthesis) | CMP-3-deoxy-D-manno-octulosonate + phospho-heptosyl-phospho-heptosyl-heptosyl-kdo2-lipidA → CMP + H+ + kdo-phospho-heptosyl-phospho-heptosyl-heptosyl-kdo2-lipidA | cytoplasm | 2.4.99.12 | - | -
rhamnosyltransferase I (LPS core biosynthesis) | dTDP-L-rhamnose + kdo-phospho-heptosyl-phospho-heptosyl-heptosyl-kdo2-lipidA → dTDP + H+ + inner core oligosaccharide lipid A (E coli) | cytoplasm | 2.4.1.- | - | -
glucosyltransferase I (LPS core synthesis) | inner core oligosaccharide lipid A (E coli) + UDPglucose → glucosyl-inner core oligosaccharide lipid A + H+ + UDP | cytoplasm | 2.4.1.- | - | -
galactosyltransferase I (LPS core synthesis) | glucosyl-inner core oligosaccharide lipid A + UDPglucose → galactosyl-glucosyl-inner core oligosaccharide lipid A + H+ + UDP | cytoplasm | 2.4.1.- | - | -
glucosyltransferase II (LPS core synthesis) | galactosyl-glucosyl-inner core oligosaccharide lipid A + UDPglucose → glucosyl-galactosyl-glucosyl-inner core oligosaccharide lipid A + H+ + UDP | cytoplasm | 2.4.1.- | - | -
glucosyltransferase III (LPS core synthesis) | glucosyl-galactosyl-glucosyl-inner core oligosaccharide lipid A + UDPglucose → glucosyl-glucosyl-galactosyl-glucosyl-inner core oligosaccharide lipid A + H+ + UDP | cytoplasm | 2.4.1.- | - | -
heptosyltransferase IV (LPS core synthesis) | ADP-L-glycero-D-manno-heptose + glucosyl-glucosyl-galactosyl-glucosyl-inner core oligosaccharide lipid A → ADP + core oligosaccharide lipid A + H+ | cytoplasm | 2.4.1.56 | - | -
3-deoxy-D-manno-octulosonic acid transferase | CMP-3-deoxy-D-manno-octulosonate + 2,3,23-Tetrakis(beta-hydroxymyristoyl)-D-glucosaminyl-1,6-beta-D-glucosamine 1,4-bisphosphate → CMP + H+ + KDO-lipid IV(A) | cytoplasm | 2.4.99.12 | HMPREF0666_RS10545 | -
sedoheptulose 7-phosphate isomerase (reversible) | Sedoheptulose 7-phosphate ⇌ D-Glycero-D-manno-heptose 7-phosphate | cytoplasm | 5.3.1.- | - | -
D-glycero-D-manno-heptose 7-phosphate kinase | ATP + D-Glycero-D-manno-heptose 7-phosphate → ADP + D-Glycero-D-manno-heptose 1,7-bisphosphate + H+ | cytoplasm | 2.7.1.167, 2.7.7.70 | - | -
D-glycero-D-manno-heptose 1,7-bisphosphate phosphatase | D-Glycero-D-manno-heptose 1,7-bisphosphate + H2O → D-Glycero-D-manno-heptose 1-phosphate + phosphate | cytoplasm | 3.1.3.82, 3.1.3.83 | - | -
D-glycero-D-manno-hepose 1-phosphate adenyltransferase | ATP + D-Glycero-D-manno-heptose 1-phosphate + H+ → ADP-D-glycero-D-manno-heptose + Diphosphate | cytoplasm | 2.7.1.167, 2.7.7.70 | - | -
ADP-D-glycero-D-manno-heptose epimerase | ADP-D-glycero-D-manno-heptose → ADP-L-glycero-D-manno-heptose | cytoplasm | 5.1.3.20 | - | -
dTDP-4-dehydrorhamnose reductase, reversible | dTDP-4-dehydro-6-deoxy-L-mannose(2-) + H+ + NADPH ⇌ dTDP-L-rhamnose + NADP+ | cytoplasm | 1.1.1.133 | HMPREF0666_RS07835 | -
UDP-3-O-acetylglucosamine deacetylase | H2O + UDP-3-O-(3-hydroxytetradecanoyl)-N-acetylglucosamine → Acetate + UDP-3-O-(3-hydroxytetradecanoyl)-D-glucosamine | cytoplasm | 3.5.1.108 | - | -
UDP-3-O-(3-hydroxymyristoyl)glucosamine acyltransferase | (R)-3-Hydroxytetradecanoyl-[acyl-carrier protein] + UDP-3-O-(3-hydroxytetradecanoyl)-D-glucosamine → acyl carrier protein + H+ + UDP-2,3-bis(3-hydroxytetradecanoyl)glucosamine | cytoplasm | 2.3.1.191 | HMPREF0666_RS04690 | -
Lipid A disaccaride synthase | 2,3-Bis(3-hydroxytetradecanoyl)-beta-D-glucosaminyl 1-phosphate + UDP-2,3-bis(3-hydroxytetradecanoyl)glucosamine → H+ + Lipid A Disaccharide + UDP | cytoplasm | 2.4.1.182 | HMPREF0666_RS05890 | -
Tetraacyldisaccharide 4kinase | ATP + Lipid A Disaccharide → ADP + H+ + 2,3,23-Tetrakis(beta-hydroxymyristoyl)-D-glucosaminyl-1,6-beta-D-glucosamine 1,4-bisphosphate | cytoplasm | 2.7.1.130 | HMPREF0666_RS04360 | -
UDP-sugar hydrolase | H2O + UDP-2,3-bis(3-hydroxytetradecanoyl)glucosamine → 2 H+ + 2,3-Bis(3-hydroxytetradecanoyl)-beta-D-glucosaminyl 1-phosphate + UMP | cytoplasm | 3.6.1.45 | HMPREF0666_RS11625 | -

Subsystem: Lipopolysaccharide biosynthesis